Urea cycle in Peptoniphilus indolicus ATCC 29427
Subsystem of AGORA2 Peptoniphilus indolicus ATCC 29427, a genome-scale metabolic model of Peptoniphilus indolicus ATCC 29427, version 2.01. It holds 4 reactions and 5 genes.
Reactions are grouped by the subsystem they have in other AGORA2 strains.

- L-arginine + Water => Ornithine + Urea in the cytoplasm. Arginase (EC 3.5.3.1), encoded by g.28898.CDS.620 or g.28898.CDS.448. Rhea 20572; KEGG R00551; MetaNetX MNXR95945.
- Carbamoyl phosphate + Ornithine <=> L-citrulline + proton + hydrogenphosphate in the cytoplasm. ornithine carbamoyltransferase (EC 2.1.3.3), encoded by 997350.3.204_21.peg or 997350.3.988_21.peg. MetaNetX MNXR51003.
- proton + Ornithine => Carbon dioxide + Putrescine in the cytoplasm. Ornithine Decarboxylase (EC 4.1.1.17), encoded by g.28898.CDS.1950. Rhea 22967; KEGG R00670; MetaNetX MNXR102209.
- L-Glutamate 5-semialdehyde => 1-Pyrroline-5-carboxylate + Water + proton in the cytoplasm. L-Glutamate 5-Semialdehyde Dehydratase (Spontaneous), no gene assigned. Rhea 28237; KEGG R03314; MetaNetX MNXR99897.

Genes: g.28898.CDS.620, g.28898.CDS.448, 997350.3.204_21.peg, 997350.3.988_21.peg, g.28898.CDS.1950